Organism: Mus musculus (translated from human by orthology)
Evidence: text mining, prediction, high-throughput screens or automatic expansion of pathway diagrams; not curated as such by hand

Text-mined or predicted regulation:
Transcription factors without a cited paper, each regulates transcription of [this gene product]: Cebpa, Ctcf, Egr1, Esr1, Foxa1, Gata2, Gata3, Prdm14, Runx1, Sox2, Tal1, Tfap2c [PAZAR, DoRothEA confidence D]

Target: Tacr3
Identifier: P47937
Protein name: Neuromedin-K receptor